Pathway: DNA replication - Megamonas funiformis
KEGG pathway mfun03030
Organism: Megamonas funiformis (Prokaryotes > Bacteria > other Bacillota > Megamonas)
Derived from the reference map by orthology, which does not show that the pathway is active here.
Class: Genetic Information Processing > Replication and repair

[Genes]
GXM21_09885: 3'-5' exonuclease [K02342; EC 2.7.7.7]
GXM21_06585: DNA polymerase III subunit alpha [K02337; EC 2.7.7.7]
GXM21_01660: PolC-type DNA polymerase III [K03763; EC 2.7.7.7]
dnaX (GXM21_10215): DNA polymerase III subunit gamma/tau [K02343; EC 2.7.7.7]
holB (GXM21_02640): DNA polymerase III subunit delta' [K02341; EC 2.7.7.7]
holA (GXM21_02540): DNA polymerase III subunit delta [K02340; EC 2.7.7.7]
dnaN (GXM21_00010): DNA polymerase III subunit beta [K02338; EC 2.7.7.7]
dnaB (GXM21_03195): replicative DNA helicase [K02314; EC 5.6.2.3]
dnaB (GXM21_07765): replicative DNA helicase [K02314; EC 5.6.2.3]
dnaB (GXM21_00300): replicative DNA helicase [K02314; EC 5.6.2.3]
GXM21_01645: DNA primase [K02316; EC 2.7.7.101]
GXM21_06870: single-stranded DNA-binding protein [K03111]
GXM21_08160: single-stranded DNA-binding protein [K03111]
GXM21_08185: single-stranded DNA-binding protein [K03111]
GXM21_12775: single-stranded DNA-binding protein [K03111]
GXM21_00085: single-stranded DNA-binding protein [K03111]
GXM21_03370: ribonuclease HII [K03470; EC 3.1.26.4]
ligA (GXM21_04110): NAD-dependent DNA ligase LigA [K01972; EC 6.5.1.2]
